Protein neddylation in Aspergillus tubingensis CBS 134.48

Class: Protein modification. Proteins placed by automatic annotation (unreviewed entries).

Other members. Genes: ASPTUDRAFT_43783 (A0A1L9MZR8), ASPTUDRAFT_27461 (A0A1L9NBC1)
